One carbon pool by folate - Lentibacillus sp. CBA3610
KEGG pathway lex00670
Organism: Lentibacillus sp. CBA3610 (Prokaryotes > Bacteria > Bacilli > Lentibacillus)
Genes are placed on KEGG's reference pathway by orthology. The organism may not use every step.
Only part of this genome's gene assignments is listed here.
Class: Metabolism > Metabolism of cofactors and vitamins

[C1-unit interconversion, prokaryotes (module M00140, complete in this genome)]
1. Tetrahydrofolate <=> 5,10-Methylenetetrahydrofolate. 5,10-Methylenetetrahydrofolate + Glycine + H2O <=> Tetrahydrofolate + L-Serine (R00945, EC 2.1.2.1). Catalysed by glycine hydroxymethyltransferase: Len3610_13585.
2. 5,10-Methylenetetrahydrofolate <=> 5,10-Methenyltetrahydrofolate. 5,10-Methylenetetrahydrofolate + NADP+ <=> 5,10-Methenyltetrahydrofolate + NADPH (R01220, EC 1.5.1.5). Catalysed by methylenetetrahydrofolate dehydrogenase (NADP+) / methenyltetrahydrofolate cyclohydrolase: folD (Len3610_06460).
3. 5,10-Methenyltetrahydrofolate <=> 10-Formyltetrahydrofolate. 5,10-Methenyltetrahydrofolate + H2O <=> 10-Formyltetrahydrofolate + H+ (R01655, EC 3.5.4.9). Catalysed by methylenetetrahydrofolate dehydrogenase (NADP+) / methenyltetrahydrofolate cyclohydrolase: folD.
4. 10-Formyltetrahydrofolate <=> Tetrahydrofolate. Tetrahydrofolate + Formate + ATP <=> ADP + Orthophosphate + 10-Formyltetrahydrofolate (R00943, EC 6.3.4.3). Catalysed by formate--tetrahydrofolate ligase: Len3610_05700.

[Betaine biosynthesis, choline => betaine (module M00555, complete in this genome)]
1. Choline => Betaine aldehyde. Choline + Acceptor <=> Betaine aldehyde + Reduced acceptor (R01025, EC 1.1.99.1). Catalysed by choline dehydrogenase: betA (Len3610_15495).
2. Betaine aldehyde => Betaine. Betaine aldehyde + NAD+ + H2O <=> Betaine + NADH + 2 H+ (R02565, EC 1.2.1.8). Catalysed by betaine-aldehyde dehydrogenase: betB (Len3610_11805). Alternatively: Betaine aldehyde + NADP+ + H2O <=> Betaine + NADPH + 2 H+ (R02566, EC 1.2.1.8). Catalysed by betaine-aldehyde dehydrogenase: betB.

[Further reactions]
* 5,10-Methenyltetrahydrofolate => Tetrahydrofolate. 5'-Phosphoribosylglycinamide + 5,10-Methenyltetrahydrofolate + H2O <=> 5'-Phosphoribosyl-N-formylglycinamide + Tetrahydrofolate (R04326, EC 2.1.2.2). Catalysed by phosphoribosylglycinamide formyltransferase 1: purN (Len3610_19710).
* 10-Formyltetrahydrofolate <=> Tetrahydrofolate. 10-Formyltetrahydrofolate + 5'-Phosphoribosylglycinamide <=> Tetrahydrofolate + 5'-Phosphoribosyl-N-formylglycinamide (R04325, EC 2.1.2.2). Catalysed by phosphoribosylglycinamide formyltransferase 1: purN.
* 10-Formyltetrahydrofolate <=> Tetrahydrofolate. 10-Formyltetrahydrofolate + 1-(5'-Phosphoribosyl)-5-amino-4-imidazolecarboxamide <=> Tetrahydrofolate + 1-(5'-Phosphoribosyl)-5-formamido-4-imidazolecarboxamide (R04560, EC 2.1.2.3). Catalysed by phosphoribosylaminoimidazolecarboxamide formyltransferase / IMP cyclohydrolase: purH (Len3610_19715).

[Other genes on the map]
* lpdA (Len3610_06380): dihydrolipoyl dehydrogenase [K00382; EC 1.8.1.4]
* gcvH (Len3610_09695): glycine cleavage system H protein [K02437]

[Modules complete in this genome]
* C1-unit interconversion, prokaryotes (M00140)
* Betaine biosynthesis, choline => betaine (M00555)
